A KEGG organism pathway
Organism: Actinomadura madurae (Prokaryotes > Bacteria > Actinomycetota > Actinomadura)
Genes are placed on KEGG's reference pathway by orthology. The organism may not use every step.

[Reactions]
- UDP-glucose <=> UDP-glucuronate. UDP-glucose + H2O + 2 NAD+ <=> UDP-glucuronate + 2 NADH + 2 H+ (R00286, EC 1.1.1.22). Catalysed by UDPglucose 6-dehydrogenase: LUW76_18410, LUW76_23580.
- Xylitol <=> D-Xylulose. Xylitol + NAD+ <=> D-Xylulose + NADH + H+ (R01896, EC 1.1.1.14). Catalysed by L-iditol 2-dehydrogenase: LUW76_00635.
- D-Xylulose <=> D-Xylulose 5-phosphate. ATP + D-Xylulose <=> ADP + D-Xylulose 5-phosphate (R01639, EC 2.7.1.17). Catalysed by xylulokinase: xylB (LUW76_00235), LUW76_04815.
- D-Glucose 1-phosphate => UDP-glucose. UTP + D-Glucose 1-phosphate <=> Diphosphate + UDP-glucose (R00289, EC 2.7.7.9). Catalysed by UTP--glucose-1-phosphate uridylyltransferase: galU (LUW76_33955).
- L-Xylulose <=> L-Xylulose 1-phosphate. ATP + L-Xylulose <=> ADP + L-Xylulose 1-phosphate (R01902, EC 2.7.1.5). Catalysed by rhamnulokinase: LUW76_07940.
- D-Xylonate <=> 2-Dehydro-3-deoxy-D-xylonate. D-Xylonate <=> 2-Dehydro-3-deoxy-D-xylonate + H2O (R02429, EC 4.2.1.82). Catalysed by xylonate dehydratase: LUW76_20190.
- 2,5-Dioxopentanoate => 2-Oxoglutarate. 2,5-Dioxopentanoate + NADP+ + H2O <=> 2-Oxoglutarate + NADPH + H+ (R00264, EC 1.2.1.26). Catalysed by 2,5-dioxopentanoate dehydrogenase: LUW76_13495.
- 2,5-Dioxopentanoate => 2-Oxoglutarate. 2,5-Dioxopentanoate + NAD+ + H2O <=> 2-Oxoglutarate + NADH + H+ (R11768, EC 1.2.1.-). Catalysed by alpha-ketoglutaric semialdehyde dehydrogenase: LUW76_01630.
- D-Xylose <=> D-Xylulose (R01432, EC 5.3.1.5). Catalysed by xylose isomerase: xylA (LUW76_00230).
- Xylitol => D-Xylose. Xylitol + Oxygen <=> D-Xylose + Hydrogen peroxide (R07152, EC 1.1.3.41). Catalysed by alditol oxidase: LUW76_37470.
- Pectate => 4-(4-Deoxy-alpha-D-gluc-4-enuronosyl)-D-galacturonate. Pectate <=> 4-(4-Deoxy-alpha-D-gluc-4-enuronosyl)-D-galacturonate + Pectate (R02361, EC 4.2.2.2). Catalysed by pectate lyase: LUW76_29020.
- D-Ribulose 5-phosphate <=> D-Xylulose 5-phosphate (R01529, EC 5.1.3.1). Catalysed by ribulose-phosphate 3-epimerase: rpe (LUW76_42090).
- D-Ribitol 5-phosphate <=> D-Ribulose 5-phosphate. D-Ribitol 5-phosphate + NADP+ <=> D-Ribulose 5-phosphate + NADPH + H+ (R01525, EC 1.1.1.405). Catalysed by ribitol-5-phosphate 2-dehydrogenase (NADP+) / D-ribitol-5-phosphate cytidylyltransferase: LUW76_21645.
- D-Ribulose <=> D-Ribulose 5-phosphate. ATP + D-Ribulose <=> ADP + D-Ribulose 5-phosphate (R01526, EC 2.7.1.16, 2.7.1.47). Catalysed by L-ribulokinase: araB (LUW76_13140); D-ribulokinase: LUW76_04810.
- D-Ribulose 1-phosphate <=> Glycerone phosphate + Glycolaldehyde (R12696, EC 4.1.2.17). Catalysed by L-fuculose-phosphate aldolase: LUW76_08675.
- L-Arabinose <=> L-Ribulose (R01761, EC 5.3.1.4). Catalysed by L-arabinose isomerase: LUW76_07860, araA (LUW76_13780).
- L-Ribulose <=> L-Ribulose 5-phosphate. ATP + L-Ribulose <=> ADP + L-Ribulose 5-phosphate (R02439, EC 2.7.1.16). Catalysed by L-ribulokinase: araB.
- L-Ribulose 5-phosphate <=> D-Xylulose 5-phosphate (R05850, EC 5.1.3.4). Catalysed by L-ribulose-5-phosphate 4-epimerase: LUW76_13150.
- D-Ribitol 5-phosphate <=> CDP-ribitol. CTP + D-Ribitol 5-phosphate <=> Diphosphate + CDP-ribitol (R02921, EC 2.7.7.40). Catalysed by ribitol-5-phosphate 2-dehydrogenase (NADP+) / D-ribitol-5-phosphate cytidylyltransferase: LUW76_21645.

This pathway is Pentose and glucuronate interconversions - Actinomadura madurae.
KEGG pathway amaz00040
Class: Metabolism > Carbohydrate metabolism
